Glycine biosynthesis in Haloarcula taiwanensis

Class: Amino-acid biosynthesis. Proteins placed by automatic annotation (unreviewed entries).

Sub-pathway: glycine from L-serine
Step 1 of 1: glycine hydroxymethyltransferase (EC 2.1.2.1). Genes: glyA (BVU17_07860, A0A2H4ZY83)
  (6R)-5,10-methylene-5,6,7,8-tetrahydrofolate + glycine + H2O = (6S)-5,6,7,8-tetrahydrofolate + L-serine [RHEA:15481]
